A KEGG organism pathway
Organism: Vibrio neptunius (Prokaryotes > Bacteria > other Gammaproteobacteria > Vibrio)
Projected from a reference pathway through KEGG orthologs, so not all of it need apply to this organism.

Reaction sequence 1 (genes listed for only part of it):
1. CO2 + D-Ribulose 1,5-bisphosphate => 3-Phospho-D-glycerate. Reaction R00024. No gene is listed for this step.
2. 3-Phospho-D-glycerate => 3-Phospho-D-glyceroyl phosphate. ATP + 3-Phospho-D-glycerate <=> ADP + 3-Phospho-D-glyceroyl phosphate (R01512, EC 2.7.2.3). Catalysed by phosphoglycerate kinase: KW548_04050.
3. 3-Phospho-D-glyceroyl phosphate => D-Glyceraldehyde 3-phosphate. D-Glyceraldehyde 3-phosphate + Orthophosphate + NAD+ <=> 3-Phospho-D-glyceroyl phosphate + NADH + H+ (R01061, EC 1.2.1.12). Catalysed by glyceraldehyde 3-phosphate dehydrogenase (phosphorylating): gap (KW548_07340).
4. D-Glyceraldehyde 3-phosphate <=> Glycerone phosphate (R01015, EC 5.3.1.1). Catalysed by triosephosphate isomerase (TIM): tpiA (KW548_03195).
5. D-Glyceraldehyde 3-phosphate + Glycerone phosphate => D-Fructose 1,6-bisphosphate. D-Fructose 1,6-bisphosphate <=> Glycerone phosphate + D-Glyceraldehyde 3-phosphate (R01068, EC 4.1.2.13). Catalysed by fructose-bisphosphate aldolase, class II: fbaA (KW548_04055).
6. D-Fructose 1,6-bisphosphate => D-Fructose 6-phosphate. D-Fructose 1,6-bisphosphate + H2O <=> D-Fructose 6-phosphate + Orthophosphate (R00762, EC 3.1.3.11). Catalysed by fructose-1,6-bisphosphatase II: glpX (KW548_01010); fructose-1,6-bisphosphatase I: fbp (KW548_00340).
7. D-Fructose 6-phosphate + D-Glyceraldehyde 3-phosphate <=> D-Erythrose 4-phosphate + D-Xylulose 5-phosphate (R01067, EC 2.2.1.1). Catalysed by transketolase: tkt (KW548_04040), tkt (KW548_24580).
8. D-Erythrose 4-phosphate + Glycerone phosphate => Sedoheptulose 1,7-bisphosphate. Sedoheptulose 1,7-bisphosphate <=> Glycerone phosphate + D-Erythrose 4-phosphate (R01829, EC 4.1.2.13). Catalysed by fructose-bisphosphate aldolase, class II: fbaA.
9. From the product of step 7: D-Erythrose 4-phosphate + D-Fructose 6-phosphate => Sedoheptulose 7-phosphate + D-Glyceraldehyde 3-phosphate. Sedoheptulose 7-phosphate + D-Glyceraldehyde 3-phosphate <=> D-Erythrose 4-phosphate + D-Fructose 6-phosphate (R08575, EC 2.2.1.2). Catalysed by transaldolase: tal (KW548_24575).
10. From the product of step 8: Sedoheptulose 1,7-bisphosphate => Sedoheptulose 7-phosphate. Reaction R01845. No gene is listed for this step.
11. Sedoheptulose 7-phosphate + D-Glyceraldehyde 3-phosphate <=> D-Ribose 5-phosphate + D-Xylulose 5-phosphate (R01641, EC 2.2.1.1). Catalysed by transketolase: tkt.
12. D-Ribose 5-phosphate <=> D-Ribulose 5-phosphate (R01056, EC 5.3.1.6). Catalysed by ribose 5-phosphate isomerase A: rpiA (KW548_16070).
13. From the product of step 11: D-Xylulose 5-phosphate => D-Ribulose 5-phosphate. D-Ribulose 5-phosphate <=> D-Xylulose 5-phosphate (R01529, EC 5.1.3.1). Catalysed by ribulose-phosphate 3-epimerase: rpe (KW548_03115).
14. D-Ribulose 5-phosphate => D-Ribulose 1,5-bisphosphate. ATP + D-Ribulose 5-phosphate <=> ADP + D-Ribulose 1,5-bisphosphate (R01523, EC 2.7.1.19). Catalysed by phosphoribulokinase: KW548_03395.

Further reactions:
Oxaloacetate => (S)-Malate. (S)-Malate + NAD+ <=> Oxaloacetate + NADH + H+ (R00342, EC 1.1.1.37). Catalysed by malate dehydrogenase: mdh (KW548_00095), mdh (KW548_16445).
Oxaloacetate => Phosphoenolpyruvate. ATP + Oxaloacetate <=> ADP + Phosphoenolpyruvate + CO2 (R00341, EC 4.1.1.49). Catalysed by phosphoenolpyruvate carboxykinase (ATP): pckA (KW548_01620).
(S)-Malate <=> Pyruvate + CO2. (S)-Malate + NADP+ <=> Pyruvate + CO2 + NADPH + H+ (R00216, EC 1.1.1.40). Catalysed by malate dehydrogenase (oxaloacetate-decarboxylating)(NADP+): KW548_00980.

Compounds on the reference map, across all species:
H2O; CO2; Pyruvate; Oxaloacetate; L-Alanine; L-Aspartate; Phosphoenolpyruvate; D-Fructose 6-phosphate; Glycerone phosphate; D-Ribose 5-phosphate; D-Glyceraldehyde 3-phosphate; (S)-Malate; 3-Phospho-D-glycerate; D-Ribulose 5-phosphate; D-Xylulose 5-phosphate; 3-Phospho-D-glyceroyl phosphate; D-Erythrose 4-phosphate; D-Fructose 1,6-bisphosphate; Sedoheptulose 1,7-bisphosphate; D-Ribulose 1,5-bisphosphate; Sedoheptulose 7-phosphate

Name of this pathway: Carbon fixation in photosynthetic organisms - Vibrio neptunius
KEGG pathway vnp00710
Class: Metabolism > Energy metabolism

Related pathways:
Glycolysis / Gluconeogenesis; Phenylalanine, tyrosine and tryptophan biosynthesis; Glyoxylate and dicarboxylate metabolism; Other carbon fixation pathways
